A KEGG organism pathway
Organism: Marinobacter alkaliphilus (Prokaryotes > Bacteria > other Gammaproteobacteria > Marinobacter)
Derived from the reference map by orthology, which does not show that the pathway is active here.

## Reaction sequence 1
1. Pyruvate + Thiamin diphosphate => 2-(alpha-Hydroxyethyl)thiamine diphosphate. Pyruvate + Thiamin diphosphate <=> 2-(alpha-Hydroxyethyl)thiamine diphosphate + CO2 (R00014, EC 1.2.4.1). Catalysed by pyruvate dehydrogenase E1 component: aceE (PBN92_16665).
2. 2-(alpha-Hydroxyethyl)thiamine diphosphate + Enzyme N6-(lipoyl)lysine <=> [Dihydrolipoyllysine-residue acetyltransferase] S-acetyldihydrolipoyllysine + Thiamin diphosphate (R03270, EC 1.2.4.1). Catalysed by pyruvate dehydrogenase E1 component: aceE.
3. [Dihydrolipoyllysine-residue acetyltransferase] S-acetyldihydrolipoyllysine => Acetyl-CoA + Enzyme N6-(dihydrolipoyl)lysine. Acetyl-CoA + Enzyme N6-(dihydrolipoyl)lysine <=> CoA + [Dihydrolipoyllysine-residue acetyltransferase] S-acetyldihydrolipoyllysine (R02569, EC 2.3.1.12). Catalysed by pyruvate dehydrogenase E2 component (dihydrolipoyllysine-residue acetyltransferase): aceF (PBN92_16660).
Alternative to steps 1-3: Pyruvate => Acetyl-CoA. Pyruvate + CoA + NAD+ <=> Acetyl-CoA + CO2 + NADH + H+ (R00209, EC 1.2.1.104). Catalysed by pyruvate dehydrogenase E1 component: aceE; dihydrolipoyl dehydrogenase: lpdA (PBN92_10830), PBN92_17650; pyruvate dehydrogenase E2 component (dihydrolipoyllysine-residue acetyltransferase): aceF. Alternatively: 2 Reduced ferredoxin + Acetyl-CoA + CO2 + 2 H+ <=> 2 Oxidized ferredoxin + Pyruvate + CoA (R01196, EC 1.2.7.1). Catalysed by pyruvate-ferredoxin/flavodoxin oxidoreductase: nifJ (PBN92_18375). Alternatively: Pyruvate + CoA + Oxidized flavodoxin <=> Acetyl-CoA + CO2 + Reduced flavodoxin (R10866, EC 1.2.8.1). Catalysed by pyruvate-ferredoxin/flavodoxin oxidoreductase: nifJ.
4. Enzyme N6-(dihydrolipoyl)lysine <=> Enzyme N6-(lipoyl)lysine. Enzyme N6-(dihydrolipoyl)lysine + NAD+ <=> Enzyme N6-(lipoyl)lysine + NADH + H+ (R07618, EC 1.8.1.4). Catalysed by dihydrolipoyl dehydrogenase: lpdA, PBN92_17650.

## Reaction sequence 2
1. Octanoyl-[acp] => [Lipoyl-carrier protein E2]-N6-octanoyl-L-lysine. Octanoyl-[acp] + Lipoyl-carrier protein E2 <=> [Lipoyl-carrier protein E2]-N6-octanoyl-L-lysine + Acyl-carrier protein (R12427, EC 2.3.1.181). Catalysed by lipoyl(octanoyl) transferase: lipB (PBN92_04345).
2. [Lipoyl-carrier protein E2]-N6-octanoyl-L-lysine => Enzyme N6-(dihydrolipoyl)lysine. [Lipoyl-carrier protein E2]-N6-octanoyl-L-lysine + [Fe-S] cluster scaffold protein carrying a [4Fe-4S]2+ cluster + 2 S-Adenosyl-L-methionine + 2 Reduced [2Fe-2S] ferredoxin + 8 H+ <=> Enzyme N6-(dihydrolipoyl)lysine + [Fe-S] cluster scaffold protein + 2 Hydrogen sulfide + 4 Fe2+ + 2 L-Methionine + 2 5'-Deoxyadenosine + 2 Oxidized [2Fe-2S] ferredoxin (R12423, EC 2.8.1.8). Catalysed by lipoyl synthase: lipA (PBN92_04485).
3. From the substrate of step 1: Octanoyl-[acp] => [Glycine cleavage system H]-N6-octanoyl-L-lysine. Octanoyl-[acp] + Glycine cleavage system H <=> [Glycine cleavage system H]-N6-octanoyl-L-lysine + Acyl-carrier protein (R12428, EC 2.3.1.181). Catalysed by lipoyl(octanoyl) transferase: lipB.
4. [Glycine cleavage system H]-N6-octanoyl-L-lysine => Dihydrolipoylprotein. [Glycine cleavage system H]-N6-octanoyl-L-lysine + [Fe-S] cluster scaffold protein carrying a [4Fe-4S]2+ cluster + 2 S-Adenosyl-L-methionine + 2 Reduced [2Fe-2S] ferredoxin + 8 H+ <=> Dihydrolipoylprotein + [Fe-S] cluster scaffold protein + 2 Hydrogen sulfide + 4 Fe2+ + 2 L-Methionine + 2 5'-Deoxyadenosine + 2 Oxidized [2Fe-2S] ferredoxin (R12424, EC 2.8.1.8). Catalysed by lipoyl synthase: lipA.

## Further reactions
Dihydrolipoylprotein <=> Lipoylprotein. Dihydrolipoylprotein + NAD+ <=> Lipoylprotein + NADH + H+ (R03815, EC 1.8.1.4). Catalysed by dihydrolipoyl dehydrogenase: lpdA, PBN92_17650.
Links Enzyme N6-(dihydrolipoyl)lysine + 2-Methylpropanoyl-CoA and [Dihydrolipoyllysine-residue (2-methylpropanoyl)transferase] S-(2-methylpropanoyl)dihydrolipoyllysine. 2-Methylpropanoyl-CoA + Enzyme N6-(dihydrolipoyl)lysine <=> CoA + [Dihydrolipoyllysine-residue (2-methylpropanoyl)transferase] S-(2-methylpropanoyl)dihydrolipoyllysine (R02662, EC 2.3.1.168). Catalysed by 2-oxoisovalerate dehydrogenase E2 component (dihydrolipoyl transacylase): PBN92_05270.
Links Enzyme N6-(dihydrolipoyl)lysine + (S)-2-Methylbutanoyl-CoA and [Dihydrolipoyllysine-residue (2-methylpropanoyl)transferase] S-(2-methylbutanoyl)dihydrolipoyllysine. (S)-2-Methylbutanoyl-CoA + Enzyme N6-(dihydrolipoyl)lysine <=> CoA + [Dihydrolipoyllysine-residue (2-methylpropanoyl)transferase] S-(2-methylbutanoyl)dihydrolipoyllysine (R03174, EC 2.3.1.168). Catalysed by 2-oxoisovalerate dehydrogenase E2 component (dihydrolipoyl transacylase): PBN92_05270.
Links Enzyme N6-(dihydrolipoyl)lysine + 3-Methylbutanoyl-CoA and [Dihydrolipoyllysine-residue (2-methylpropanoyl)transferase] S-(3-methylbutanoyl)dihydrolipoyllysine. 3-Methylbutanoyl-CoA + Enzyme N6-(dihydrolipoyl)lysine <=> CoA + [Dihydrolipoyllysine-residue (2-methylpropanoyl)transferase] S-(3-methylbutanoyl)dihydrolipoyllysine (R04097, EC 2.3.1.168). Catalysed by 2-oxoisovalerate dehydrogenase E2 component (dihydrolipoyl transacylase): PBN92_05270.
2-Oxoglutarate + Thiamin diphosphate => 3-Carboxy-1-hydroxypropyl-ThPP. 2-Oxoglutarate + Thiamin diphosphate <=> 3-Carboxy-1-hydroxypropyl-ThPP + CO2 (R00621, EC 1.2.4.2). Catalysed by 2-oxoglutarate dehydrogenase E1 component: PBN92_10840.
3-Carboxy-1-hydroxypropyl-ThPP + Enzyme N6-(lipoyl)lysine <=> [Dihydrolipoyllysine-residue succinyltransferase] S-succinyldihydrolipoyllysine + Thiamin diphosphate (R03316, EC 1.2.4.2). Catalysed by 2-oxoglutarate dehydrogenase E1 component: PBN92_10840.
Links Thiamin diphosphate + 3-Methyl-2-oxobutanoic acid and 2-Methyl-1-hydroxypropyl-ThPP. 3-Methyl-2-oxobutanoic acid + Thiamin diphosphate <=> 2-Methyl-1-hydroxypropyl-ThPP + CO2 (R07599, EC 1.2.4.4). Catalysed by 2-oxoisovalerate dehydrogenase E1 component subunit alpha: pdhA (PBN92_05260); 2-oxoisovalerate dehydrogenase E1 component subunit beta: PBN92_05265.
Links 2-Methyl-1-hydroxypropyl-ThPP + Enzyme N6-(lipoyl)lysine and Thiamin diphosphate + [Dihydrolipoyllysine-residue (2-methylpropanoyl)transferase] S-(2-methylpropanoyl)dihydrolipoyllysine. 2-Methyl-1-hydroxypropyl-ThPP + Enzyme N6-(lipoyl)lysine <=> [Dihydrolipoyllysine-residue (2-methylpropanoyl)transferase] S-(2-methylpropanoyl)dihydrolipoyllysine + Thiamin diphosphate (R07600, EC 1.2.4.4). Catalysed by 2-oxoisovalerate dehydrogenase E1 component subunit alpha: pdhA; 2-oxoisovalerate dehydrogenase E1 component subunit beta: PBN92_05265.
Links Thiamin diphosphate + 4-Methyl-2-oxopentanoate and 3-Methyl-1-hydroxybutyl-ThPP. 4-Methyl-2-oxopentanoate + Thiamin diphosphate <=> 3-Methyl-1-hydroxybutyl-ThPP + CO2 (R07601, EC 1.2.4.4). Catalysed by 2-oxoisovalerate dehydrogenase E1 component subunit alpha: pdhA; 2-oxoisovalerate dehydrogenase E1 component subunit beta: PBN92_05265.
Links 3-Methyl-1-hydroxybutyl-ThPP + Enzyme N6-(lipoyl)lysine and Thiamin diphosphate + [Dihydrolipoyllysine-residue (2-methylpropanoyl)transferase] S-(3-methylbutanoyl)dihydrolipoyllysine. 3-Methyl-1-hydroxybutyl-ThPP + Enzyme N6-(lipoyl)lysine <=> [Dihydrolipoyllysine-residue (2-methylpropanoyl)transferase] S-(3-methylbutanoyl)dihydrolipoyllysine + Thiamin diphosphate (R07602, EC 1.2.4.4). Catalysed by 2-oxoisovalerate dehydrogenase E1 component subunit alpha: pdhA; 2-oxoisovalerate dehydrogenase E1 component subunit beta: PBN92_05265.
Links Thiamin diphosphate + (S)-3-Methyl-2-oxopentanoic acid and 2-Methyl-1-hydroxybutyl-ThPP. (S)-3-Methyl-2-oxopentanoic acid + Thiamin diphosphate <=> 2-Methyl-1-hydroxybutyl-ThPP + CO2 (R07603, EC 1.2.4.4). Catalysed by 2-oxoisovalerate dehydrogenase E1 component subunit alpha: pdhA; 2-oxoisovalerate dehydrogenase E1 component subunit beta: PBN92_05265.
Links 2-Methyl-1-hydroxybutyl-ThPP + Enzyme N6-(lipoyl)lysine and Thiamin diphosphate + [Dihydrolipoyllysine-residue (2-methylpropanoyl)transferase] S-(2-methylbutanoyl)dihydrolipoyllysine. 2-Methyl-1-hydroxybutyl-ThPP + Enzyme N6-(lipoyl)lysine <=> [Dihydrolipoyllysine-residue (2-methylpropanoyl)transferase] S-(2-methylbutanoyl)dihydrolipoyllysine + Thiamin diphosphate (R07604, EC 1.2.4.4). Catalysed by 2-oxoisovalerate dehydrogenase E1 component subunit alpha: pdhA; 2-oxoisovalerate dehydrogenase E1 component subunit beta: PBN92_05265.
[Dihydrolipoyllysine-residue succinyltransferase] S-glutaryldihydrolipoyllysine => Enzyme N6-(dihydrolipoyl)lysine + Glutaryl-CoA. Glutaryl-CoA + Enzyme N6-(dihydrolipoyl)lysine <=> CoA + [Dihydrolipoyllysine-residue succinyltransferase] S-glutaryldihydrolipoyllysine (R02571, EC 2.3.1.61). Catalysed by 2-oxoglutarate dehydrogenase E2 component (dihydrolipoamide succinyltransferase): odhB (PBN92_10835).
[Dihydrolipoyllysine-residue succinyltransferase] S-succinyldihydrolipoyllysine => Succinyl-CoA + Enzyme N6-(dihydrolipoyl)lysine. Succinyl-CoA + Enzyme N6-(dihydrolipoyl)lysine <=> CoA + [Dihydrolipoyllysine-residue succinyltransferase] S-succinyldihydrolipoyllysine (R02570, EC 2.3.1.61). Catalysed by 2-oxoglutarate dehydrogenase E2 component (dihydrolipoamide succinyltransferase): odhB.

## Other genes on the map
gcvH (PBN92_03595): glycine cleavage system protein GcvH [K02437]

This pathway is Lipoic acid metabolism - Marinobacter alkaliphilus.
KEGG pathway mall00785
Class: Metabolism > Metabolism of cofactors and vitamins

## Modules complete in this genome
Pyruvate oxidation, pyruvate => acetyl-CoA (M00307)
Lipoic acid biosynthesis, plants and bacteria, octanoyl-ACP => dihydrolipoyl-E2/H (M00881)
